Regulon: Tp6g29080 targets
Species: Thellungiella parvula
Database: PlantRegMap
Method: promoter motif matches that lie in conserved elements or pass the FunTFBS conservation filter

Targets with a functional binding site (FunTFBS) (65):
Tp7g23800, Tp6g27470, Tp6g15100, Tp2g26630, Tp2g28190, Tp3g01980, Tp3g17660, Tp7g05120, Tp3g03470, Tp5g33040, Tp5g33730, Tp7g03970, Tp6g05550, Tp5g32780, Tp7g16350, Tp6g31040, Tp3g07610, Tp5g33030, Tp1g12700, Tp3g28090, Tp1g14680, Tp5g24800, Tp2g24660, Tp5g20320, Tp4g13750,
Tp1g17360, Tp7g25450, Tp2g28200, Tp3g19610, Tp2g09460, Tp2g24350, Tp6g22670, Tp3g08000, Tp3g07170, Tp1g18460, Tp6g37590, Tp2g10470, Tp6g25640, Tp3g07530, Tp6g17520, Tp2g30250, Tp5g06250, Tp1g03570, Tp2g26640, Tp4g25740, Tp4g01500, Tp2g12580, Tp1g33770, Tp3g01990, Tp4g22880,
Tp5g25890, Tp1g07930, Tp6g15120, Tp2g09450, Tp7g35740, Tp1g25530, Tp3g16780, Tp6g32600, Tp3g06730, Tp2g20910, Tp3g01850, Tp5g35730, Tp2g11130, Tp6g01940, Tp5g35030

Targets with a motif in a conserved element (133):
Tp2g13180, Tp6g10990, Tp1g29820, Tp2g24710, Tp1g06110, Tp3g20920, Tp2g01430, Tp1g05450, Tp2g19180, Tp5g07210, Tp6g19890, Tp1g16380, Tp5g32580, Tp7g28910, Tp6g28560, Tp2g01000, Tp3g23080, Tp3g04690, Tp1g33560, Tp5g24210, Tp4g23490, Tp5g26740, Tp5g23210, Tp3g25380, Tp7g11930,
Tp1g22360, Tp3g16570, Tp6g32590, Tp7g21810, Tp7g26630, Tp2g28770, Tp1g27150, Tp2g26070, Tp1g03980, Tp2g29270, Tp6g06160, Tp6g14710, Tp4g28410, Tp1g25320, Tp6g18490, Tp5g23930, Tp7g29520, Tp5g24620, Tp1g01300, Tp4g02420, Tp6g37220, Tp1g17710, Tp6g29660, Tp7g26590, Tp7g22580,
Tp5g01570, Tp5g09660, Tp4g28280, Tp4g18330, Tp3g20550, Tp4g13410, Tp5g15650, Tp3g15250, Tp4g04380, Tp5g12890, Tp5g05390, Tp6g08470, Tp3g08700, Tp4g18340, Tp4g02380, Tp4g08720, Tp4g19080, Tp7g00260, Tp1g29810, Tp7g28720, Tp5g12460, Tp2g27880, Tp4g24330, Tp2g13170, Tp2g19200,
Tp1g26550, Tp3g05800, Tp6g25570, Tp5g12670, Tp3g10510, Tp3g27750, Tp3g03170, Tp5g10640, Tp5g04270, Tp2g01860, Tp1g03020, Tp6g19880, Tp4g24340, Tp7g11500, Tp7g25770, Tp6g00210, Tp1g35480, Tp6g39990, Tp1g11160, Tp2g05250, Tp4g02390, Tp2g01640, Tp6g02370, Tp7g28740, Tp6g20810,
Tp5g31100, Tp3g12840, Tp4g00600, Tp1g17490, Tp1g29750, Tp4g14350, Tp6g07360, Tp7g20380, Tp2g16150, Tp5g10850, Tp1g41150, Tp7g31520, Tp1g09540, Tp5g12900, Tp6g34670, Tp7g11450, Tp7g31210, Tp4g12400, Tp7g00240, Tp5g08530, Tp7g30960, Tp5g05380, Tp3g15510, Tp1g11280, Tp6g34920,
Tp3g21450, Tp5g29390, Tp3g16620, Tp7g26720, Tp5g01190, Tp7g16220, Tp7g00230, Tp7g17480
